A KEGG organism pathway
Organism: Microbulbifer variabilis (Prokaryotes > Bacteria > other Gammaproteobacteria > Microbulbifer)
Projected from a reference pathway through KEGG orthologs, so not all of it need apply to this organism.
Only part of this genome's gene assignments is listed here.

[Reaction sequence 1]
1. L-Glutamate => N-Acetyl-L-glutamate. Acetyl-CoA + L-Glutamate <=> CoA + N-Acetyl-L-glutamate (R00259, EC 2.3.1.1). Catalysed by glutamate N-acetyltransferase / amino-acid N-acetyltransferase: argJ (MJO52_15875); amino-acid N-acetyltransferase: argA (MJO52_19195).
2. N-Acetyl-L-glutamate => N-Acetyl-L-glutamate 5-phosphate. ATP + N-Acetyl-L-glutamate <=> ADP + N-Acetyl-L-glutamate 5-phosphate (R02649, EC 2.7.2.8). Catalysed by acetylglutamate kinase: argB (MJO52_20835).
3. N-Acetyl-L-glutamate 5-phosphate => N-Acetyl-L-glutamate 5-semialdehyde. N-Acetyl-L-glutamate 5-semialdehyde + Orthophosphate + NADP+ <=> N-Acetyl-L-glutamate 5-phosphate + NADPH + H+ (R03443, EC 1.2.1.38). Catalysed by N-acetyl-gamma-glutamyl-phosphate reductase: argC (MJO52_02345).
4. N-Acetyl-L-glutamate 5-semialdehyde => N-Acetylornithine. N-Acetylornithine + 2-Oxoglutarate <=> N-Acetyl-L-glutamate 5-semialdehyde + L-Glutamate (R02283, EC 2.6.1.11). Catalysed by acetylornithine/N-succinyldiaminopimelate aminotransferase: MJO52_15565.
5. N-Acetylornithine => L-Ornithine. N-Acetylornithine + H2O <=> Acetate + L-Ornithine (R00669, EC 3.5.1.16). Catalysed by acetylornithine deacetylase: argE (MJO52_19190). Alternatively: N-Acetylornithine + L-Glutamate <=> L-Ornithine + N-Acetyl-L-glutamate (R02282, EC 2.3.1.35). Catalysed by glutamate N-acetyltransferase / amino-acid N-acetyltransferase: argJ.

[Reaction sequence 2]
1. Carbamoyl phosphate + L-Ornithine => L-Citrulline. Carbamoyl phosphate + L-Ornithine <=> Orthophosphate + L-Citrulline (R01398, EC 2.1.3.3). Catalysed by ornithine carbamoyltransferase: argF (MJO52_15570).
2. L-Citrulline + L-Aspartate => N-(L-Arginino)succinate. ATP + L-Citrulline + L-Aspartate <=> AMP + Diphosphate + N-(L-Arginino)succinate (R01954, EC 6.3.4.5). Catalysed by argininosuccinate synthase: MJO52_05495.
3. N-(L-Arginino)succinate => L-Arginine + Fumarate. N-(L-Arginino)succinate <=> Fumarate + L-Arginine (R01086, EC 4.3.2.1). Catalysed by argininosuccinate lyase: argH (MJO52_01005).

[Reaction sequence 3 (genes listed for only part of it)]
1. Ammonia => L-Glutamine. ATP + L-Glutamate + Ammonia <=> ADP + Orthophosphate + L-Glutamine (R00253, EC 6.3.1.2). Catalysed by glutamine synthetase: MJO52_11570, MJO52_14295, MJO52_16975, glnA (MJO52_20040).
2. L-Glutamine => Carbamoyl phosphate. 2 ATP + L-Glutamine + HCO3- + H2O <=> 2 ADP + Orthophosphate + L-Glutamate + Carbamoyl phosphate (R00575, EC 6.3.5.5). Catalysed by carbamoyl-phosphate synthase large subunit: carB (MJO52_17440); carbamoyl-phosphate synthase small subunit: carA (MJO52_17445).
3. Carbamoyl phosphate => L-Citrulline. Reaction R01398 (argF), as in step 1 of reaction sequence 2.
4. L-Citrulline => N-(L-Arginino)succinate. Reaction R01954 (MJO52_05495), as in step 2 of reaction sequence 2.
5. N-(L-Arginino)succinate => L-Arginine. Reaction R01086 (argH), as in step 3 of reaction sequence 2.
6. L-Arginine => CO2 + Ammonia. Reaction R13308.

[Further reactions]
  N-Acetyl-L-citrulline => L-Citrulline. N-Acetyl-L-citrulline + H2O <=> Acetate + L-Citrulline (R09107, EC 3.5.1.16). Catalysed by acetylornithine deacetylase: argE.
  L-Glutamate <=> Ammonia. L-Glutamate + NAD+ + H2O <=> 2-Oxoglutarate + Ammonia + NADH + H+ (R00243, EC 1.4.1.2). Catalysed by glutamate dehydrogenase: MJO52_12420.
  L-Glutamine => Ammonia. L-Glutamine + H2O <=> L-Glutamate + Ammonia (R00256, EC 6.3.5.5). Catalysed by carbamoyl-phosphate synthase large subunit: carB; carbamoyl-phosphate synthase small subunit: carA.
  2-Oxoglutarate => L-Glutamate. L-Alanine + 2-Oxoglutarate <=> Pyruvate + L-Glutamate (R00258, EC 2.6.1.2). Catalysed by alanine-synthesizing transaminase: MJO52_07270.
  2-Oxoglutarate => L-Glutamate. L-Aspartate + 2-Oxoglutarate <=> Oxaloacetate + L-Glutamate (R00355, EC 2.6.1.1). Catalysed by aspartate aminotransferase: MJO52_08125.

Name of this pathway: Arginine biosynthesis - Microbulbifer variabilis
KEGG pathway mvb00220
Class: Metabolism > Amino acid metabolism

[Modules complete in this genome]
  Ornithine biosynthesis, glutamate => ornithine (M00028)
  Arginine biosynthesis, ornithine => arginine (M00844)
